A KEGG organism pathway
Organism: Micromonospora sp. HM134 (Prokaryotes > Bacteria > Actinomycetota > Micromonospora)
The steps and any description are KEGG's general ones. This genome's genes are matched to them by orthology.

## Reaction sequence 1
1) alpha-D-Glucose => alpha-D-Glucose 6-phosphate. ATP + alpha-D-Glucose <=> ADP + alpha-D-Glucose 6-phosphate (R01786, EC 2.7.1.2). Catalysed by glucokinase: FJK98_24115, FJK98_30060, FJK98_07070. Alternatively: Polyphosphate + alpha-D-Glucose <=> Polyphosphate + alpha-D-Glucose 6-phosphate (R02189, EC 2.7.1.63). Catalysed by polyphosphate glucokinase: FJK98_29360.
2) alpha-D-Glucose 6-phosphate <=> D-Fructose 6-phosphate (R13199, EC 5.3.1.9). Catalysed by glucose-6-phosphate isomerase: FJK98_15855; glucose/mannose-6-phosphate isomerase: FJK98_05195.
3) D-Fructose 6-phosphate => D-Fructose 1,6-bisphosphate. ATP + D-Fructose 6-phosphate <=> ADP + D-Fructose 1,6-bisphosphate (R00756, EC 2.7.1.11). Catalysed by ATP-dependent phosphofructokinase / diphosphate-dependent phosphofructokinase: FJK98_24060.
4) D-Fructose 1,6-bisphosphate <=> Glycerone phosphate + D-Glyceraldehyde 3-phosphate (R01068, EC 4.1.2.13). Catalysed by fructose-bisphosphate aldolase, class II: fbaA (FJK98_00830).
5) Glycerone phosphate <=> D-Glyceraldehyde 3-phosphate. D-Glyceraldehyde 3-phosphate <=> Glycerone phosphate (R01015, EC 5.3.1.1). Catalysed by triosephosphate isomerase (TIM): FJK98_23070.
6) D-Glyceraldehyde 3-phosphate <=> 3-Phospho-D-glyceroyl phosphate. D-Glyceraldehyde 3-phosphate + Orthophosphate + NAD+ <=> 3-Phospho-D-glyceroyl phosphate + NADH + H+ (R01061, EC 1.2.1.12). Catalysed by glyceraldehyde 3-phosphate dehydrogenase (phosphorylating): gap (FJK98_23080).
7) 3-Phospho-D-glyceroyl phosphate <=> 3-Phospho-D-glycerate. ATP + 3-Phospho-D-glycerate <=> ADP + 3-Phospho-D-glyceroyl phosphate (R01512, EC 2.7.2.3). Catalysed by phosphoglycerate kinase: FJK98_23075.
8) 3-Phospho-D-glycerate <=> 2-Phospho-D-glycerate. 2-Phospho-D-glycerate <=> 3-Phospho-D-glycerate (R01518, EC 5.4.2.11). Catalysed by 2,3-bisphosphoglycerate-dependent phosphoglycerate mutase: FJK98_29550.
9) 2-Phospho-D-glycerate <=> Phosphoenolpyruvate. 2-Phospho-D-glycerate <=> Phosphoenolpyruvate + H2O (R00658, EC 4.2.1.11). Catalysed by enolase 1/2/3: FJK98_04755.
10) Phosphoenolpyruvate => Pyruvate. ATP + Pyruvate <=> ADP + Phosphoenolpyruvate (R00200, EC 2.7.1.40). Catalysed by pyruvate kinase: pyk (FJK98_23410).

## Reaction sequence 2
1) Oxaloacetate => Phosphoenolpyruvate. GTP + Oxaloacetate <=> GDP + Phosphoenolpyruvate + CO2 (R00431, EC 4.1.1.32). Catalysed by phosphoenolpyruvate carboxykinase (GTP): FJK98_04555. Alternatively: ITP + Oxaloacetate <=> IDP + Phosphoenolpyruvate + CO2 (R00726, EC 4.1.1.32). Catalysed by phosphoenolpyruvate carboxykinase (GTP): FJK98_04555.
2) Phosphoenolpyruvate <=> 2-Phospho-D-glycerate. Reaction R00658 (FJK98_04755), as in step 9 of reaction sequence 1.
3) 2-Phospho-D-glycerate <=> 3-Phospho-D-glycerate. Reaction R01518 (FJK98_29550), as in step 8 of reaction sequence 1.
4) 3-Phospho-D-glycerate <=> 3-Phospho-D-glyceroyl phosphate. Reaction R01512 (FJK98_23075), as in step 7 of reaction sequence 1.
5) 3-Phospho-D-glyceroyl phosphate <=> D-Glyceraldehyde 3-phosphate. Reaction R01061 (gap), as in step 6 of reaction sequence 1.
6) D-Glyceraldehyde 3-phosphate <=> Glycerone phosphate. Reaction R01015 (FJK98_23070), as in step 5 of reaction sequence 1.
7) Glycerone phosphate + D-Glyceraldehyde 3-phosphate <=> D-Fructose 1,6-bisphosphate. Reaction R01068 (fbaA), as in step 4 of reaction sequence 1.
8) D-Fructose 1,6-bisphosphate => D-Fructose 6-phosphate. D-Fructose 1,6-bisphosphate + H2O <=> D-Fructose 6-phosphate + Orthophosphate (R00762, EC 3.1.3.11). Catalysed by fructose-1,6-bisphosphatase II: glpX (FJK98_04630).

## Reaction sequence 3
1) Pyruvate + Thiamin diphosphate => 2-(alpha-Hydroxyethyl)thiamine diphosphate. Pyruvate + Thiamin diphosphate <=> 2-(alpha-Hydroxyethyl)thiamine diphosphate + CO2 (R00014, EC 1.2.4.1). Catalysed by pyruvate dehydrogenase E1 component: aceE (FJK98_24870), FJK98_06780.
2) 2-(alpha-Hydroxyethyl)thiamine diphosphate + Enzyme N6-(lipoyl)lysine <=> [Dihydrolipoyllysine-residue acetyltransferase] S-acetyldihydrolipoyllysine + Thiamin diphosphate (R03270, EC 1.2.4.1). Catalysed by pyruvate dehydrogenase E1 component: aceE, FJK98_06780.
3) [Dihydrolipoyllysine-residue acetyltransferase] S-acetyldihydrolipoyllysine <=> Acetyl-CoA + Enzyme N6-(dihydrolipoyl)lysine. Acetyl-CoA + Enzyme N6-(dihydrolipoyl)lysine <=> CoA + [Dihydrolipoyllysine-residue acetyltransferase] S-acetyldihydrolipoyllysine (R02569, EC 2.3.1.12). Catalysed by pyruvate dehydrogenase E2 component (dihydrolipoyllysine-residue acetyltransferase): sucB (FJK98_24380).
- Alternative to steps 1-3: Pyruvate => Acetyl-CoA. Pyruvate + CoA + NAD+ <=> Acetyl-CoA + CO2 + NADH + H+ (R00209, EC 1.2.1.104). Catalysed by pyruvate dehydrogenase E1 component: aceE, FJK98_06780; dihydrolipoyl dehydrogenase: lpdA (FJK98_24375); pyruvate dehydrogenase E2 component (dihydrolipoyllysine-residue acetyltransferase): sucB. Alternatively: 2 Reduced ferredoxin + Acetyl-CoA + CO2 + 2 H+ <=> 2 Oxidized ferredoxin + Pyruvate + CoA (R01196, EC 1.2.7.11). Catalysed by 2-oxoglutarate/2-oxoacid ferredoxin oxidoreductase subunit alpha: FJK98_09545, FJK98_03525; 2-oxoglutarate/2-oxoacid ferredoxin oxidoreductase subunit beta: FJK98_09550, FJK98_03520.
4) Enzyme N6-(dihydrolipoyl)lysine <=> Enzyme N6-(lipoyl)lysine. Enzyme N6-(dihydrolipoyl)lysine + NAD+ <=> Enzyme N6-(lipoyl)lysine + NADH + H+ (R07618, EC 1.8.1.4). Catalysed by dihydrolipoyl dehydrogenase: lpdA.

## Further reactions
- alpha-D-Glucose <=> beta-D-Glucose (R01602, EC 5.1.3.3). Catalysed by aldose 1-epimerase: FJK98_02855.
- beta-D-Glucose => beta-D-Glucose 6-phosphate. ATP + beta-D-Glucose <=> ADP + beta-D-Glucose 6-phosphate (R01600, EC 2.7.1.2). Catalysed by glucokinase: FJK98_24115, FJK98_30060, FJK98_07070.
- beta-D-Glucose => beta-D-Glucose 6-phosphate. Polyphosphate + beta-D-Glucose <=> Polyphosphate + beta-D-Glucose 6-phosphate (R02187, EC 2.7.1.63). Catalysed by polyphosphate glucokinase: FJK98_29360.
- alpha-D-Glucose 6-phosphate <=> beta-D-Glucose 6-phosphate (R02739, EC 5.3.1.9). Catalysed by glucose-6-phosphate isomerase: FJK98_15855; glucose/mannose-6-phosphate isomerase: FJK98_05195.
- alpha-D-Glucose 6-phosphate <=> beta-D-Fructose 6-phosphate (R02740, EC 5.3.1.9). Catalysed by glucose-6-phosphate isomerase: FJK98_15855; glucose/mannose-6-phosphate isomerase: FJK98_05195.
- D-Fructose 6-phosphate <=> D-Fructose 1,6-bisphosphate. Diphosphate + D-Fructose 6-phosphate <=> Orthophosphate + D-Fructose 1,6-bisphosphate (R00764, EC 2.7.1.90). Catalysed by ATP-dependent phosphofructokinase / diphosphate-dependent phosphofructokinase: FJK98_24060.
- Pyruvate <=> Phosphoenolpyruvate. ATP + Pyruvate + H2O <=> AMP + Phosphoenolpyruvate + Orthophosphate (R00199, EC 2.7.9.2). Catalysed by pyruvate, water dikinase: FJK98_21215.
- Pyruvate <=> Phosphoenolpyruvate. ATP + Pyruvate + Orthophosphate <=> AMP + Phosphoenolpyruvate + Diphosphate (R00206, EC 2.7.9.1). Catalysed by pyruvate, orthophosphate dikinase: ppdK (FJK98_25475), FJK98_11260.
- Acetate => Acetyl-CoA. ATP + Acetate + CoA <=> AMP + Diphosphate + Acetyl-CoA (R00235, EC 6.2.1.1). Catalysed by acetyl-CoA synthetase: acs (FJK98_02020).
- Acetaldehyde <=> Acetate. Acetaldehyde + NAD+ + H2O <=> Acetate + NADH + H+ (R00710, EC 1.2.1.3). Catalysed by aldehyde dehydrogenase (NAD+): FJK98_04315.
- Ethanol <=> Acetaldehyde. Ethanol + NADP+ <=> Acetaldehyde + NADPH + H+ (R00746, EC 1.1.1.2). Catalysed by alcohol dehydrogenase (NADP+): FJK98_11685.
- Ethanol <=> Acetaldehyde. Ethanol + NAD+ <=> Acetaldehyde + NADH + H+ (R00754, EC 1.1.1.1). Catalysed by acetaldehyde dehydrogenase / alcohol dehydrogenase: adhE (FJK98_30100); alcohol dehydrogenase, propanol-preferring: FJK98_17455.
- D-Glucose 1-phosphate <=> alpha-D-Glucose 6-phosphate (R00959, EC 5.4.2.2). Catalysed by phosphoglucomutase: FJK98_09885.

## Compounds on the reference map, across all species
Pyruvate; Acetyl-CoA; D-Glucose; Acetate; Oxaloacetate; Thiamin diphosphate; Phosphoenolpyruvate; Acetaldehyde; D-Fructose 6-phosphate; D-Glucose 1-phosphate; Glycerone phosphate; D-Glyceraldehyde 3-phosphate; (S)-Lactate; 3-Phospho-D-glycerate; beta-D-Glucose; 3-Phospho-D-glyceroyl phosphate; alpha-D-Glucose; D-Fructose 1,6-bisphosphate; Ethanol; 2-Phospho-D-glycerate; alpha-D-Glucose 6-phosphate; 2,3-Bisphospho-D-glycerate; beta-D-Glucose 6-phosphate; Salicin; 2-(alpha-Hydroxyethyl)thiamine diphosphate; Arbutin; Arbutin 6-phosphate; Salicin 6-phosphate; Enzyme N6-(lipoyl)lysine; Enzyme N6-(dihydrolipoyl)lysine; [Dihydrolipoyllysine-residue acetyltransferase] S-acetyldihydrolipoyllysine

Name of this pathway: Glycolysis / Gluconeogenesis - Micromonospora sp. HM134
KEGG pathway mich00010
Class: Metabolism > Carbohydrate metabolism

Glycolysis is the process of converting glucose into pyruvate and generating small amounts of ATP (energy) and NADH (reducing power). It is a central pathway that produces important precursor metabolites: six-carbon compounds of glucose-6P and fructose-6P and three-carbon compounds of glycerone-P, glyceraldehyde-3P, glycerate-3P, phosphoenolpyruvate, and pyruvate. Acetyl-CoA, another important precursor metabolite, is produced by oxidative decarboxylation of pyruvate. When the enzyme genes of this pathway are examined in completely sequenced genomes, the reaction steps of three-carbon compounds from glycerone-P to pyruvate form a conserved core module, which is found in almost all organisms and which sometimes contains operon structures in bacterial genomes. Gluconeogenesis is a synthesis pathway of glucose from noncarbohydrate precursors. It is essentially a reversal of glycolysis with minor variations of alternative paths.

## Modules complete in this genome
- Glycolysis, core module involving three-carbon compounds (M00002)
- Gluconeogenesis, oxaloacetate => fructose-6P (M00003)
- Glycolysis (Embden-Meyerhof pathway), glucose => pyruvate (M00001)
- Pyruvate oxidation, pyruvate => acetyl-CoA (M00307)

## Related pathways
- Citrate cycle (TCA cycle); Pentose phosphate pathway; Starch and sucrose metabolism; Pyruvate metabolism; Propanoate metabolism; Carbon fixation by Calvin cycle
